Organism: Arabidopsis thaliana
Source: PlantRegMap
Method: promoter scan with the factor's binding motif, no further support

Genes with the motif in their promoter (1076):
AAC2, AAE18, AAP8, ABCA2, ABCE1, ABCF3, ABCG31, ABCI17, ABF4, ACP5, ADAP, AER, AFP2, AGL26, AGL31, AGO3, AGO5, AKRP, ALMT9, ALPHA-VPE, AMT1;1, AMT1;4, APG3, APPR6, APRR4,
ARI9, ARP6, ARPC3, ASF1B, ASHH1, AT-HSFA7B, AT1G01100, AT1G01350, AT1G01448, AT1G01870, AT1G01930, AT1G01940, AT1G02060, AT1G02070, AT1G02074, AT1G02180, AT1G02190, AT1G02620, AT1G02710, AT1G03070, AT1G03560, AT1G03570, AT1G04930, AT1G05280, AT1G06002,
AT1G06380, AT1G06590, AT1G06630, AT1G06760, AT1G07820, AT1G07830, AT1G07840, AT1G08220, AT1G09110, AT1G09520, AT1G09730, AT1G10000, AT1G10095, AT1G10530, AT1G11125, AT1G11390, AT1G11630, AT1G11640, AT1G11710, AT1G11740, AT1G12180, AT1G12211, AT1G12630, AT1G12650, AT1G13780,
AT1G13910, AT1G15175, AT1G15180, AT1G15420, AT1G15530, AT1G16270, AT1G16570, AT1G16830, AT1G17330, AT1G17850, AT1G19025, AT1G19230, AT1G19430, AT1G19460, AT1G19470, AT1G19485, AT1G19620, AT1G19680, AT1G20410, AT1G20420, AT1G20490, AT1G20580, AT1G21000, AT1G21320, AT1G21327,
AT1G21380, AT1G22080, AT1G23280, AT1G23465, AT1G23700, AT1G23850, AT1G23935, AT1G24080, AT1G24090, AT1G25300, AT1G25472, AT1G26460, AT1G26500, AT1G26921, AT1G27008, AT1G27090, AT1G27430, AT1G27880, AT1G29320, AT1G29355, AT1G29470, AT1G29870, AT1G30475, AT1G30925, AT1G31150,
AT1G31730, AT1G32290, AT1G32420, AT1G32530, AT1G33100, AT1G33710, AT1G33840, AT1G33940, AT1G34010, AT1G34150, AT1G34160, AT1G34315, AT1G35500, AT1G35900, AT1G36070, AT1G36078, AT1G43245, AT1G44085, AT1G44542, AT1G44674, AT1G44770, AT1G44780, AT1G44890, AT1G45015, AT1G46696,
AT1G47340, AT1G47497, AT1G47900, AT1G48200, AT1G48210, AT1G48580, AT1G48750, AT1G49360, AT1G49380, AT1G49390, AT1G49610, AT1G50380, AT1G50740, AT1G51172, AT1G51310, AT1G51370, AT1G51380, AT1G51580, AT1G53080, AT1G53260, AT1G53780, AT1G53785, AT1G54310, AT1G54930, AT1G55090,
AT1G55380, AT1G55390, AT1G55675, AT1G56130, AT1G57540, AT1G57610, AT1G58150, AT1G58220, AT1G58684, AT1G58983, AT1G59359, AT1G61690, AT1G61700, AT1G62130, AT1G62422, AT1G63280, AT1G63810, AT1G64583, AT1G65032, AT1G65070, AT1G66450, AT1G66660, AT1G67120, AT1G67160, AT1G67170,
AT1G67540, AT1G67600, AT1G68280, AT1G69020, AT1G69828, AT1G70120, AT1G70581, AT1G71280, AT1G71290, AT1G71490, AT1G71528, AT1G72130, AT1G72820, AT1G73560, AT1G73820, AT1G73875, AT1G74290, AT1G74330, AT1G74390, AT1G74400, AT1G74929, AT1G75295, AT1G76000, AT1G76590, AT1G76960,
AT1G77200, AT1G77370, AT1G77540, AT1G78400, AT1G78840, AT1G79540, AT1G80470, AT1G80720, AT1G80750, AT2G01050, AT2G01310, AT2G01422, AT2G01720, AT2G01810, AT2G02061, AT2G03130, AT2G04230, AT2G04235, AT2G04340, AT2G04680, AT2G04845, AT2G04940, AT2G05645, AT2G05752, AT2G05755,
AT2G06000, AT2G06500, AT2G06555, AT2G07213, AT2G07363, AT2G07521, AT2G07692, AT2G07760, AT2G07835, AT2G11623, AT2G11626, AT2G12190, AT2G13440, AT2G13550, AT2G13960, AT2G14700, AT2G15042, AT2G15110, AT2G15292, AT2G15610, AT2G15630, AT2G15670, AT2G16020, AT2G16190, AT2G16460,
AT2G16490, AT2G17630, AT2G18770, AT2G19010, AT2G19280, AT2G19920, AT2G20010, AT2G20250, AT2G20420, AT2G20480, AT2G22340, AT2G22821, AT2G23348, AT2G24310, AT2G24350, AT2G24395, AT2G24513, AT2G24550, AT2G25320, AT2G25605, AT2G26030, AT2G27480, AT2G27505, AT2G27720, AT2G28090,
AT2G28790, AT2G29360, AT2G29830, AT2G30560, AT2G31920, AT2G32000, AT2G32170, AT2G32179, AT2G32320, AT2G33180, AT2G34585, AT2G34750, AT2G35730, AT2G35970, AT2G36580, AT2G36600, AT2G36895, AT2G37580, AT2G37680, AT2G37690, AT2G37730, AT2G37980, AT2G39040, AT2G39260, AT2G39270,
AT2G39300, AT2G39415, AT2G39620, AT2G39640, AT2G39782, AT2G39790, AT2G40020, AT2G40095, AT2G40450, AT2G41650, AT2G41980, AT2G42230, AT2G42240, AT2G42365, AT2G42450, AT2G42650, AT2G42720, AT2G42920, AT2G43700, AT2G44175, AT2G44195, AT2G44525, AT2G44578, AT2G44640, AT2G44660,
AT2G44700, AT2G44770, AT2G44820, AT2G44860, AT2G45290, AT2G45460, AT2G45600, AT2G46190, AT2G46290, AT2G46300, AT2G47310, AT2G47340, AT2G47360, AT2G47530, AT2G47710, AT2G47720, AT2G48000, AT2G48121, AT3G01030, AT3G01142, AT3G01340, AT3G01513, AT3G01620, AT3G01630, AT3G02590,
AT3G02710, AT3G03230, AT3G04410, AT3G04850, AT3G04854, AT3G04890, AT3G05570, AT3G06780, AT3G09850, AT3G09860, AT3G10440, AT3G10610, AT3G11230, AT3G11560, AT3G11591, AT3G11825, AT3G11860, AT3G11964, AT3G12502, AT3G13030, AT3G13040, AT3G13180, AT3G13190, AT3G13229, AT3G13230,
AT3G13275, AT3G13277, AT3G13280, AT3G13440, AT3G13780, AT3G13882, AT3G14395, AT3G14480, AT3G14740, AT3G14920, AT3G15010, AT3G15111, AT3G15280, AT3G15290, AT3G15351, AT3G15356, AT3G15534, AT3G17130, AT3G17261, AT3G17720, AT3G17780, AT3G18230, AT3G18350, AT3G18680, AT3G18880,
AT3G19520, AT3G19940, AT3G20430, AT3G21330, AT3G21660, AT3G21805, AT3G22660, AT3G23420, AT3G23750, AT3G23950, AT3G23970, AT3G24068, AT3G24070, AT3G24080, AT3G24200, AT3G24506, AT3G24690, AT3G25099, AT3G25410, AT3G25460, AT3G25470, AT3G25577, AT3G25795, AT3G26147, AT3G26490,
AT3G26920, AT3G27040, AT3G27329, AT3G27600, AT3G27906, AT3G27990, AT3G28193, AT3G28320, AT3G28430, AT3G28899, AT3G29644, AT3G30222, AT3G30430, AT3G30456, AT3G32896, AT3G32905, AT3G36659, AT3G41762, AT3G42050, AT3G42060, AT3G42130, AT3G44150, AT3G44400, AT3G44430, AT3G44620,
AT3G44704, AT3G44950, AT3G45030, AT3G45242, AT3G45740, AT3G46080, AT3G47630, AT3G47680, AT3G47830, AT3G48120, AT3G48800, AT3G48810, AT3G50190, AT3G50650, AT3G50880, AT3G51180, AT3G51265, AT3G51270, AT3G51560, AT3G51570, AT3G52670, AT3G54240, AT3G54363, AT3G54366, AT3G56300,
AT3G56730, AT3G57030, AT3G57460, AT3G57590, AT3G57630, AT3G59640, AT3G60270, AT3G60300, AT3G60370, AT3G60440, AT3G60490, AT3G60960, AT3G61170, AT3G61260, AT3G61540, AT3G62200, AT3G62970, AT3G63220, AT3G63390, AT4G00005, AT4G00030, AT4G00893, AT4G01023, AT4G01570, AT4G01593,
AT4G02489, AT4G02940, AT4G03030, AT4G03298, AT4G03820, AT4G03935, AT4G04790, AT4G04957, AT4G05460, AT4G05490, AT4G07408, AT4G07786, AT4G09520, AT4G09580, AT4G10596, AT4G10800, AT4G11393, AT4G11870, AT4G12240, AT4G12360, AT4G12510, AT4G12740, AT4G13110, AT4G13500, AT4G14100,
AT4G14170, AT4G14548, AT4G14820, AT4G15010, AT4G15260, AT4G15730, AT4G16100, AT4G16748, AT4G17483, AT4G17565, AT4G17910, AT4G18150, AT4G18230, AT4G18460, AT4G18465, AT4G18940, AT4G19070, AT4G19130, AT4G19240, AT4G19270, AT4G19865, AT4G19970, AT4G19980, AT4G19985, AT4G20030,
AT4G20700, AT4G21300, AT4G21820, AT4G22650, AT4G23500, AT4G24070, AT4G24830, AT4G25290, AT4G25300, AT4G26040, AT4G26120, AT4G26555, AT4G26680, AT4G27050, AT4G27620, AT4G27790, AT4G28180, AT4G29410, AT4G29415, AT4G29548, AT4G29550, AT4G30150, AT4G30640, AT4G33170, AT4G33945,
AT4G34090, AT4G36600, AT4G38225, AT4G38490, AT4G38545, AT4G38550, AT4G39060, AT4G39560, AT4G39580, AT4G39600, AT4G39753, AT5G01280, AT5G01670, AT5G01910, AT5G02220, AT5G02430, AT5G02590, AT5G02950, AT5G03100, AT5G03350, AT5G03810, AT5G03820, AT5G05420, AT5G06165, AT5G07152,
AT5G07650, AT5G08075, AT5G09445, AT5G09540, AT5G09655, AT5G09830, AT5G11230, AT5G11280, AT5G11310, AT5G12190, AT5G12280, AT5G14011, AT5G14140, AT5G14150, AT5G14990, AT5G15175, AT5G15220, AT5G15550, AT5G16470, AT5G16590, AT5G16860, AT5G16980, AT5G17000, AT5G18040, AT5G18220,
AT5G18320, AT5G18330, AT5G18740, AT5G18790, AT5G18800, AT5G18920, AT5G19025, AT5G19050, AT5G20290, AT5G20740, AT5G21005, AT5G21050, AT5G22170, AT5G22700, AT5G22730, AT5G23535, AT5G24650, AT5G25400, AT5G25550, AT5G26110, AT5G26180, AT5G26680, AT5G26731, AT5G27390, AT5G27400,
AT5G27410, AT5G27730, AT5G27967, AT5G28262, AT5G28310, AT5G28320, AT5G28400, AT5G28560, AT5G28750, AT5G28810, AT5G30495, AT5G35640, AT5G35890, AT5G36690, AT5G36780, AT5G37310, AT5G38990, AT5G40620, AT5G41265, AT5G41270, AT5G41350, AT5G42570, AT5G42635, AT5G43670, AT5G43720,
AT5G43725, AT5G44490, AT5G44710, AT5G45200, AT5G45220, AT5G45490, AT5G45570, AT5G46870, AT5G47150, AT5G47290, AT5G48040, AT5G48530, AT5G48770, AT5G48980, AT5G49152, AT5G50220, AT5G51080, AT5G51140, AT5G51740, AT5G52070, AT5G52380, AT5G52930, AT5G53010, AT5G54000, AT5G54067,
AT5G54550, AT5G54560, AT5G54569, AT5G55580, AT5G55680, AT5G56900, AT5G56910, AT5G57565, AT5G57567, AT5G58330, AT5G58340, AT5G58610, AT5G60030, AT5G61090, AT5G61490, AT5G62370, AT5G62950, AT5G63440, AT5G63480, AT5G64170, AT5G64180, AT5G64400, AT5G64550, AT5G64552, AT5G65120,
AT5G65490, AT5G65575, AT5G65609, AT5G65610, AT5G65615, AT5G65880, AT5G66080, AT5G66420, AT5G67245, ATARD2, ATMG01300, ATMG01330, ATMRK1, ATPUP13, ATS, ATZW10, AUG2, AUR3, AVA-P2, BAG5, BARD1, BGLU43, BIN4, BOR4, BPM4,
BPM5, BSK10, Cand6, CDC45, CER9, CHR38, CHX3, CINV1, CIP111, CIPK7, CLE14, CNGC10, CNGC16, COPT3, COV1, CPK34, CRF12, CRF6, CRT1, CW7, CWLP, CXE13, CXIP1, CYP71A19, CYP71B10,
CYP71B9, CYP89A6, DBR1, DEG2, DER2.1, DES1, DIM1A, DPMS1, DRM2, DRP3B, DRT100, DRT102, EDA11, EHD1, EIF3G2, EIP9, ELC, ELO1, emb1513, emb2204, EMB2217, EMB2421, EMB2786, EMB3147, ETC2,
EXO84B, EXP3, EYE, FBA1, FBA4, FBS1, FCLY, FIS1B, FOP1, FRI, FRS1, FRS5, G6PD5, GA3OX4, GAF1, GAMMA-H2AX, GATL2, GC5, GDPD5, GEX2, GFA2, GH9B18, GIK, GlcNAc1pUT2, GLN1.3,
GLP8, GLT1, GRF12, GRIK1, GRP19, GRP23, GS1, GSL05, GSTF8, GSTU13, GSTU6, HA5, HCS1, HDA08, HDG10, HDG12, HEB1, HEMC, IBR10, IGMT1, INDH, IPK2BETA, IRX14-L, KIWI, LAX2,
LBA1, LBD11, LBD4, LCD1, LCV2, LPA66, LPD1, LPLAT1, LRX3, LSF1, LSMT-L, LST8-1, LYK5, MAA3, MAC5A, MAP18, MAP1D, MAPKKK17, MAPR3, MCM8, MCM9, MDHAR, MED6, MED9, MEE12,
MEE48, MEE49, MEE50, MEF8, MEKK3, MGT4, MGT7, MIR777, MIR823, MKK5, MLO3, MORF4, MSH3, MST1, MTP11, MYB90, NAC001, NAC004, NAC3, NAD-ME1, NBP35, NDB3, NDC1, NDL1, NDT2,
NF-YB11, NF-YC7, NHL22, NIG, NMNAT, NOF1, NOP10, NPQ7, NRAMP1, NRAMP6, NRPB3, NRPB5, NRPB8B, NRPE3B, NRT1.6, NUDT10, NUDT24, OCP3, OS9, OTLD1, OTP51, P4H2, P5CR, PAB4, PABN1,
PAC, PAKRP1, PAP23, PAP5, PCNA1, pde191, PDE320, PES2, PEX10, PFC1, PGP10, PGSIP2, PHO1;H1, PHT3;2, PIN1, PIPK11, PLL1, PP2-A7, PP2-B8, PPAN, PPR40, PQL3, PRA1.E, PRD1, PRMT4A,
ProT3, PRP39, PTB1, PTR1, PUM13, QQT1, RAB1C, RAN3, RBP45B, RCY1, RER1, REV7, RH1, RH36, RHL2, RKF3, RLP16, RLP31, ROC1, RPA1A, RPL23AA, RPL24, RPL27AB, RPS28, RPS5,
RPSAb, RPT5B, RUS4, SAC3B, SAG18, SBT3.5, SCI1, SDN2, SDR5, SEC3B, SEC5A, SELT, SERPIN1, SIGF, SINAT2, SIRB, SK18, smB, SMO1-2, SNOR37-2, SOS4, SPL2, SQP2, SS4, SSP,
STN8, SUMO2, SYP132, TAF12, TAFII15, TBL1, TBL30, TDP1, TED7, TERT, THY-2, TIC40, TLP6, TMT1, TOP3A, TPK2, TRFL5, TTG1, TTN5, TUA1, TUA2, TUA5, ty2, UBC10, UBQ10,
UCC3, UCNL, UDG4, UGT71C3, UGT71D1, UMAMIT40, URE, UREF, VAMP714, VAMP726, VCR, VIM1, VIM2, VIM4, VPS60.2, VTI13, WPP1, WRKY48, WYR, XPB2, YCF37, YLS8, ZAT11, ZCW7, ZIP6,
ZW2

Regulon: RAP2.11 targets
Transcription factor gene: AT5G19790
Family: ERF
Product: uncharacterized protein
